Organism: Cohnella cholangitidis. Proteins placed by automatic annotation (unreviewed entries).

Member: glucose-1-phosphate adenylyltransferase (EC 2.7.7.27). Genes: glgC (FPL14_25800, A0A7G5C4R3)
  alpha-D-glucose 1-phosphate + ATP + H(+) = ADP-alpha-D-glucose + diphosphate [RHEA:12120]
Member: starch synthase (EC 2.4.1.21). Genes: glgA (FPL14_25810, A0A7G5C4R5)
  [(1->4)-alpha-D-glucosyl](n) + ADP-alpha-D-glucose = [(1->4)-alpha-D-glucosyl](n+1) + ADP + H(+) [RHEA:18189]
Other members. Genes: glgB (FPL14_25795, A0A7G5C4R2)

Pathway: glycogen biosynthesis (glycan biosynthesis) in Cohnella cholangitidis.
